peptidoglycan biosynthesis I (meso-diaminopimelate containing)

Organism: Streptococcus pneumoniae Taiwan19F-14
Source: SPNE487213Cyc 17.0 (computationally predicted pathway/genome database)

Reaction steps:
[UDP-N-acetylmuramoyl-pentapeptide biosynthesis III (meso-DAP-containing)]
1. UDP-N-acetyl-α-D-glucosamine + phosphoenolpyruvate => UDP-N-acetyl-α-D-glucosamine-enolpyruvate + phosphate (EC 2.5.1.7; UDPNACETYLGLUCOSAMENOLPYRTRANS-RXN)
   enzyme: UDP-N-acetylglucosamine 1-carboxyvinyltransferase, encoded by SPT_1127, murA (SPT_1945); located in cytoplasm
2. H+ + NADPH + UDP-N-acetyl-α-D-glucosamine-enolpyruvate => NADP+ + UDP-N-α-D-acetylmuramate (EC 1.1.1.158; UDPNACETYLMURAMATEDEHYDROG-RXN)
   enzyme: UDP-N-acetylenolpyruvoylglucosamine reductase, encoded by murB (SPT_0885); located in cytoplasm
3. L-alanine + UDP-N-α-D-acetylmuramate + ATP => H+ + UDP-N-acetylmuramyl-L-Ala + phosphate + ADP (EC 6.3.2.8; UDP-NACMUR-ALA-LIG-RXN)
   enzyme: alanine-adding enzyme MurN, encoded by SPT_0641; located in cytoplasm
   enzyme: UDP-N-acetylmuramate--L-alanine ligase, encoded by murC (SPT_1459); located in cytoplasm
4. L-glutamate => D-glutamate (EC 5.1.1.3; GLUTRACE-RXN)
   enzyme: glutamate racemase, encoded by murI (SPT_1798); located in cytoplasm
5. UDP-N-acetylmuramyl-L-Ala + D-glutamate + ATP => H+ + UDP-N-acetylmuramoyl-L-alanyl-D-glutamate + phosphate + ADP (EC 6.3.2.9; UDP-NACMURALA-GLU-LIG-RXN)
   enzyme: UDP-N-acetylmuramoyl-L-alanyl-D-glutamate synthetase, encoded by murD (SPT_0710); located in cytoplasm
   follows step 3
6. UDP-N-acetylmuramoyl-L-alanyl-D-glutamate + meso-diaminopimelate + ATP => H+ + UDP-N-acetylmuramoyl-L-alanyl-D-glutamyl-meso-2,6-diaminopimelate + phosphate + ADP (EC 6.3.2.13; UDP-NACMURALGLDAPLIG-RXN)
   enzyme: UDP-N-acetylmuramoylalanyl-D-glutamate--L-lysine ligase, encoded by SPT_1468; located in cytoplasm
7. 2 D-alanine + ATP => H+ + D-alanyl-D-alanine + phosphate + ADP (EC 6.3.2.4; DALADALALIG-RXN)
   enzyme: D-alanyl-alanine synthetase A, encoded by ddl (SPT_1610); located in cytoplasm
8. UDP-N-acetylmuramoyl-L-alanyl-D-glutamyl-meso-2,6-diaminopimelate + D-alanyl-D-alanine + ATP => H+ + UDP-N-acetylmuramoyl-L-alanyl-D-glutamyl-meso-2,6-diaminopimelyl-D-alanyl-D-alanine + phosphate + ADP (EC 6.3.2.10; UDP-NACMURALGLDAPAALIG-RXN)
   enzyme: UDP-N-acetylmuramoylalanyl-D-glutamyl-2, 6-diaminopimelate--D-alanyl-D-alanyl ligase, encoded by SPT_1609; located in cytoplasm
   follows step 6
9. UDP-N-acetylmuramoyl-L-alanyl-D-glutamyl-meso-2,6-diaminopimelyl-D-alanyl-D-alanine + di-trans,octa-cis-undecaprenyl phosphate => N-acetylmuramoyl-L-alanyl-D-glutamyl-meso-2,6-diaminopimelyl-D-alanyl-D-alanine-diphosphoundecaprenol + uridine-5'-monophosphate (EC 2.7.8.13; PHOSNACMURPENTATRANS-RXN)
   enzyme: phospho-N-acetylmuramoyl-pentapeptide-transferase, encoded by mraY (SPT_0387); located in cytoplasm
10. N-acetylmuramoyl-L-alanyl-D-glutamyl-meso-2,6-diaminopimelyl-D-alanyl-D-alanine-diphosphoundecaprenol + UDP-N-acetyl-α-D-glucosamine => H+ + N-acetylmuramoyl-L-alanyl-D-glutamyl-meso-2,6-diaminopimelyl-D-alanyl-D-alanine-diphosphoundecaprenyl-N-acetylglucosamine + UDP (EC 2.4.1.227; NACGLCTRANS-RXN)
   enzyme: UDP diphospho-muramoyl pentapeptide beta-N acetylglucosaminyl transferase, encoded by murG (SPT_0711); located in cytoplasm
11. 2 N-acetylmuramoyl-L-alanyl-D-glutamyl-meso-2,6-diaminopimelyl-D-alanyl-D-alanine-diphosphoundecaprenyl-N-acetylglucosamine => H+ + a peptidoglycan dimer (meso-diaminopimelate containing) + di-trans,octa-cis-undecaprenyl diphosphate (EC 2.4.1.129; RXN0-5405)
   no enzyme is linked to this step in the database
12. a peptidoglycan dimer (meso-diaminopimelate containing) + 2 H2O => a peptidoglycan with D,D cross-links (meso-diaminopimelate containing) + di-trans,octa-cis-undecaprenyl diphosphate + 2 D-alanine (EC 3.4.16.4; RXN-11302)
   enzyme: D-alanyl-D-alanine carboxypeptidase, encoded by SPT_0654; located in unknown space
13. a peptidoglycan + N-acetylmuramoyl-L-alanyl-D-glutamyl-L-lysyl-D-alanyl-D-alanine-diphosphoundecaprenyl-N-acetylglucosamine => di-trans,octa-cis-undecaprenyl diphosphate + a peptidoglycan (EC 2.4.1.129; 2.4.1.129-RXN)
   enzyme: peptidoglycan glycosyltransferase, encoded by SPT_2006; located in cytoplasm; evidence: computational, PMID 15189570

Genes (14): SPT_1127, murA, murB, SPT_0641, murC, murI, murD, SPT_1468, ddl, SPT_1609, mraY, murG, SPT_0654, SPT_2006

Identifier: PEPTIDOGLYCANSYN-PWY
Pathway class: Peptidoglycan Biosynthesis
Sub-pathways: UDP-N-acetylmuramoyl-pentapeptide biosynthesis III (meso-DAP-containing)
Linked pathways: D-alanine -> alanine biosynthesis I; L-alanine -> alanine biosynthesis I; di-trans,octa-cis-undecaprenyl phosphate -> di-trans,poly-cis-undecaprenyl phosphate biosynthesis; UDP-N-acetyl-α-D-glucosamine -> UDP-N-acetyl-D-glucosamine biosynthesis I
Evidence: computational
